phaeogem Ectocarpus subulatus, a genome-scale metabolic model of Ectocarpus subulatus: subsystems with one or two reactions (part 9 of 11)

phosphatidylcholine resynthesis via glycerophosphocholine
1. CDPcholine:1,2-diacylglycerol cholinephosphotransferase (RXN-5781)
   a 1,2-diacyl-sn-glycerol + CDP-choline <-> a phosphatidylcholine + CMP + H+  (cytosol)
   Genes: (EsuBft264_2) or (EsuBft932_8) or (EsuBft932_8 and EsuBft264_2) or (EsuBft415_22) or (EsuBft91_11)

diacylglycerol biosynthesis (PUFA enrichment in oilseed)
1. CDPcholine:1,2-diacylglycerol cholinephosphotransferase (RXN-5781)
   a 1,2-diacyl-sn-glycerol + CDP-choline <-> a phosphatidylcholine + CMP + H+  (cytosol)
   Genes: (EsuBft264_2) or (EsuBft932_8) or (EsuBft932_8 and EsuBft264_2) or (EsuBft415_22) or (EsuBft91_11)

lutein biosynthesis
1. zeinoxanthin epsilon hydroxylase (RXN-5962)
   zeinoxanthin + a reduced [NADPH-hemoprotein reductase] + dioxygen -> lutein + an oxidized [NADPH-hemoprotein reductase] + H2O  (cytosol)
   Genes: (EsuBft216_12) or (EsuBft216_11)
2. rxn04771 (RXN1F-148)
   δ-carotene -> α-carotene  (cytosol)
   Genes: EsuBft148_29

beta-alanine biosynthesis I
1. 1,3-Diaminopropane:oxygen oxidoreductase (deaminating) (RXN-6381)
   propane-1,3-diamine + H2O + dioxygen -> 3-aminopropanal + ammonium + hydrogen peroxide  (cytosol)
   Genes: (EsuBft3074_2) or (EsuBft3500_3) or (EsuBft542_11) or (EsuBft542_10) or (EsuBft3500_2) or (EsuBft2694_2) or (EsuBft2694_3) or (EsuBft3500_4)
2. beta-Aminopropion aldehyde:NAD+ oxidoreductase (RXN-6382)
   3-aminopropanal + NAD(P)+ + H2O -> β-alanine + NAD(P)H + 2 H+  (cytosol)
   Genes: (EsuBft36_20) or (EsuBft1585_2) or (EsuBft36_19)

beta-alanine biosynthesis IV
1. N1-acetylspermidine:oxygen oxidoreductase (3-acetamidopropanal-forming) (RXN-9015)
   spermine + dioxygen + H2O -> spermidine + 3-aminopropanal + hydrogen peroxide  (cytosol)
   Genes: (EsuBft607_8) or (EsuBft1362_5) or (EsuBft4919_2) or (EsuBft3019_2) or (EsuBft45_39) or (EsuBft45_40) or (EsuBft5024_2) or (EsuBft4911_2) or (EsuBft165_15)
2. beta-Aminopropion aldehyde:NAD+ oxidoreductase (RXN-6382)
   3-aminopropanal + NAD(P)+ + H2O -> β-alanine + NAD(P)H + 2 H+  (cytosol)
   Genes: (EsuBft36_20) or (EsuBft1585_2) or (EsuBft36_19)

putrescine degradation IV
1. rxn05118 (RXN-6423)
   4-aminobutanal <-> 1-pyrroline + H2O  (cytosol)

L-asparagine degradation II
1. 2-Oxosuccinamate amidohydrolase (RXN-6562)
   2-oxosuccinamate + H2O -> oxaloacetate + ammonium  (cytosol)
   Genes: (EsuBft94_7) or (EsuBft1342_6) or (EsuBft87_26) or (EsuBft67_7)

benzoate biosynthesis I (CoA-dependent, beta-oxidative)
1. benzoyl-CoA:benzyl alcohol O-benzoyltransferase (RXN-6724)
   benzoyl-CoA + benzyl alcohol -> benzylbenzoate + CoA  (cytosol)
   Genes: EsuBft1355_3

volatile esters biosynthesis (during fruit ripening)
1. benzoyl-CoA:benzyl alcohol O-benzoyltransferase (RXN-6724)
   benzoyl-CoA + benzyl alcohol -> benzylbenzoate + CoA  (cytosol)
   Genes: EsuBft1355_3

salicortin biosynthesis
1. benzoyl-CoA:benzyl alcohol O-benzoyltransferase (RXN-6724)
   benzoyl-CoA + benzyl alcohol -> benzylbenzoate + CoA  (cytosol)
   Genes: EsuBft1355_3

volatile benzenoid biosynthesis I (ester formation)
1. benzoyl-CoA:benzyl alcohol O-benzoyltransferase (RXN-6724)
   benzoyl-CoA + benzyl alcohol -> benzylbenzoate + CoA  (cytosol)
   Genes: EsuBft1355_3

abscisic acid biosynthesis
1. 9'-cis-Neoxanthin:9-cis-epoxycarotenoid dioxygenase (RXN-698)
   9'-cis-neoxanthin + dioxygen -> 2-cis,4-trans-xanthoxin + (3S,5R,6R)-3,5-dihydroxy-6,7-didehydro-5,6-dihydro-12'-apo-β-caroten-12'-al  (cytosol)
   Genes: (EsuBft384_2) or (EsuBft384_6) or (EsuBft384_5 and EsuBft384_6 and EsuBft384_2)

brassinolide biosynthesis I
1. RXN-716
   cathasterone + dioxygen + a reduced [NADPH-hemoprotein reductase] -> teasterone + H2O + an oxidized [NADPH-hemoprotein reductase]  (cytosol)
   Genes: predicted_P_littoralis_Contig197_39_3_vs_scaffold87
2. 6-Deoxocathasterone:brassinosteroid C23alpha-hydroxylase (RXN-774)
   6-deoxocathasterone + dioxygen + a reduced [NADPH-hemoprotein reductase] -> 6-deoxoteasterone + H2O + an oxidized [NADPH-hemoprotein reductase]  (cytosol)
   Genes: predicted_P_littoralis_Contig197_39_3_vs_scaffold87

carbazole degradation
1. RXN-7282
   2-oxopent-4-enoate <-> (2Z)-2-hydroxypenta-2,4-dienoate  (cytosol)

fluorene degradation I
1. RXN-7282
   2-oxopent-4-enoate <-> (2Z)-2-hydroxypenta-2,4-dienoate  (cytosol)

sterculate biosynthesis
1. RXN-7421
   S-adenosyl-L-methionine + a [phospholipid]-oleate -> a [phospholipid]-9,10-methyleneoctadecanoate + S-adenosyl-L-homocysteine + H+  (cytosol)
   Genes: EsuBft224_14

trehalose biosynthesis II
1. RXN-761
   ADP-α-D-glucose + D-glucopyranose 6-phosphate -> α,α-trehalose 6-phosphate + ADP + H+  (cytosol)
   Genes: (EsuBft6103_2 and EsuBft350_4 and EsuBft126_15) or (EsuBft6103_2) or (EsuBft126_15) or (EsuBft6103_2 and EsuBft350_4) or (EsuBft487_3) or (EsuBft1466_8 and EsuBft1105_2) or (EsuBft350_4)
2. Trehalose-6-phosphate phosphohydrolase (TREHALOSEPHOSPHA-RXN)
   α,α-trehalose 6-phosphate + H2O -> α,α-trehalose + phosphate  (cytosol)
   Genes: (EsuBft393_10) or (EsuBft350_4) or (EsuBft126_15) or (EsuBft487_3) or (EsuBft144_13) or (EsuBft107_11) or (EsuBft1466_8) or (EsuBft845_5 and EsuBft845_6 and EsuBft5078_2) or (EsuBft144_17) or (EsuBft144_15) or (EsuBft6103_2) or (EsuBft1145_4) or (EsuBft845_6 and EsuBft5078_2) or (EsuBft6103_2 and EsuBft350_4 and EsuBft126_15) or (EsuBft1466_8 and EsuBft1105_2) or (EsuBft6103_2 and EsuBft350_4) or (EsuBft845_5) or (EsuBft1105_2) or (EsuBft2855_3) or (EsuBft144_16) or (EsuBft5078_2) or (EsuBft1145_5) or (EsuBft1105_3) or (EsuBft845_7) or (EsuBft1105_4) or (EsuBft3237_3) or (EsuBft144_19) or (EsuBft3237_2) or (EsuBft2213_2) or (EsuBft144_18) or (EsuBft144_14)

pinobanksin biosynthesis
1. chalcone isomerase (RXN-7647)
   pinocembrin chalcone -> H+ + (2S)-pinocembrin  (cytosol)
   Genes: (EsuBft580_10 and EsuBft47_9) or (EsuBft300_6) or (EsuBft42_8) or (EsuBft580_10) or (EsuBft47_9)

phytol salvage pathway
1. CTP:phytol O-phosphotransferase (RXN-7683)
   phytol + CTP -> H+ + phytyl monophosphate + CDP  (cytosol)
   Genes: EsuBft575_5

L-ascorbate biosynthesis II (L-gulose pathway)
1. rxn07487 (RXN-7771)
   GDP-α-D-mannose -> GDP-β-L-gulose  (cytosol)
   Genes: EsuBft1102_13

extended VTC2 cycle
1. GDPmannose 3,5-epimerase (RXN-7772)
   GDP-α-D-mannose -> GDP-β-L-galactose  (cytosol)
   Genes: EsuBft1102_13
2. RXN4FS-13
   GDP-β-L-galactose + α-D-glucopyranose 1-phosphate -> GDP-α-D-glucose + β-L-galactose 1-phosphate  (cytosol)
   Genes: (EsuBft122_4) or (EsuBft1233_6)

VTC2 cycle
1. GDPmannose 3,5-epimerase (RXN-7772)
   GDP-α-D-mannose -> GDP-β-L-galactose  (cytosol)
   Genes: EsuBft1102_13
2. RXN4FS-12
   GDP-β-L-galactose + α-D-mannose 1-phosphate -> β-L-galactose 1-phosphate + GDP-α-D-mannose  (cytosol)
   Genes: (EsuBft122_4) or (EsuBft1233_6)

GDP-L-galactose biosynthesis
1. GDPmannose 3,5-epimerase (RXN-7772)
   GDP-α-D-mannose -> GDP-β-L-galactose  (cytosol)
   Genes: EsuBft1102_13

2-oxobutanoate degradation I
1. 2-Oxobutanoate dehydrogenase, cytosolic (RXN-7790)
   2-oxobutanoate + CoA + NAD+ -> propanoyl-CoA + CO2 + NADH  (cytosol)
   Genes: EsuBft356_2

L-threonine degradation V
1. L-threonine ammonia-lyase (THREDEHYD-RXN)
   L-threonine -> 2-oxobutanoate + ammonium  (cytosol)
   Genes: (EsuBft870_10) or (EsuBft85_2) or (EsuBft639_7) or (EsuBft2240_5) or (EsuBft243_10)
2. 2-Oxobutanoate dehydrogenase, cytosolic (RXN-7790)
   2-oxobutanoate + CoA + NAD+ -> propanoyl-CoA + CO2 + NADH  (cytosol)
   Genes: EsuBft356_2

acyl-[acyl-carrier protein] thioesterase pathway
1. RXN-7902
   a fatty acyl-[acyl-carrier protein] + H2O -> a fatty acid + a soluble [acyl-carrier protein] + H+  (cytosol)
   Genes: (EsuBft204_22) or (EsuBft2711_2) or (EsuBft53_37) or (EsuBft53_37 and EsuBft204_22)

long-chain fatty acid activation
1. Palmitate:CoA ligase (AMP-forming) (RXN-7904)
   a long-chain fatty acid + CoA + ATP -> a long-chain fatty acyl-CoA + diphosphate + AMP  (cytosol)
   Genes: (EsuBft1886_4) or (EsuBft144_20) or (EsuBft223_10) or (EsuBft437_25) or (EsuBft638_9) or (EsuBft3104_2) or (EsuBft3104_2 and EsuBft681_3) or (EsuBft966_5) or (EsuBft236_7) or (EsuBft966_2) or (EsuBft236_6) or (EsuBft966_4) or (EsuBft966_3) or (EsuBft3104_3)

alkane biosynthesis II
1. Palmitate:CoA ligase (AMP-forming) (RXN-7904)
   a long-chain fatty acid + CoA + ATP -> a long-chain fatty acyl-CoA + diphosphate + AMP  (cytosol)
   Genes: (EsuBft1886_4) or (EsuBft144_20) or (EsuBft223_10) or (EsuBft437_25) or (EsuBft638_9) or (EsuBft3104_2) or (EsuBft3104_2 and EsuBft681_3) or (EsuBft966_5) or (EsuBft236_7) or (EsuBft966_2) or (EsuBft236_6) or (EsuBft966_4) or (EsuBft966_3) or (EsuBft3104_3)

capsanthin and capsorubin biosynthesis
1. violaxanthin-capsorubin isomerase (ketone-forming) (RXN-7946)
   violaxanthin -> capsorubin  (cytosol)
   Genes: (EsuBft454_15) or (EsuBft148_29)
2. antheraxanthin-capsanthin isomerase (ketone-forming) (RXN-7947)
   antheraxanthin -> capsanthin  (cytosol)
   Genes: (EsuBft454_15) or (EsuBft148_29)

lactucaxanthin biosynthesis
1. rxn07631 (RXN-8028)
   δ-carotene -> ε-carotene  (cytosol)
   Genes: EsuBft148_29

cardiolipin and phosphatidylethanolamine biosynthesis (Xanthomonas)
1. RXN-8141
   a CDP-diacylglycerol + a phosphatidylglycerol -> a cardiolipin + CMP + H+  (cytosol)
   Genes: EsuBft49_12

L-lysine degradation I
1. RXN-8182
   glutarate semialdehyde + NADP+ + H2O -> glutarate + NADPH + 2 H+  (cytosol)
   Genes: (EsuBft1341_7) or (EsuBft112_25) or (EsuBft1341_7 and EsuBft4750_2) or (EsuBft4750_2) or (EsuBft1341_8)

L-lysine degradation X
1. RXN-8182
   glutarate semialdehyde + NADP+ + H2O -> glutarate + NADPH + 2 H+  (cytosol)
   Genes: (EsuBft1341_7) or (EsuBft112_25) or (EsuBft1341_7 and EsuBft4750_2) or (EsuBft4750_2) or (EsuBft1341_8)

L-lysine degradation III
1. RXN-8182
   glutarate semialdehyde + NADP+ + H2O -> glutarate + NADPH + 2 H+  (cytosol)
   Genes: (EsuBft1341_7) or (EsuBft112_25) or (EsuBft1341_7 and EsuBft4750_2) or (EsuBft4750_2) or (EsuBft1341_8)

L-lysine degradation IV
1. RXN-8182
   glutarate semialdehyde + NADP+ + H2O -> glutarate + NADPH + 2 H+  (cytosol)
   Genes: (EsuBft1341_7) or (EsuBft112_25) or (EsuBft1341_7 and EsuBft4750_2) or (EsuBft4750_2) or (EsuBft1341_8)

bis(tungstenpterin) cofactor biosynthesis
1. ATP:molybdopterin adenylyltransferase (RXN-8344)
   H+ + molybdopterin + ATP -> molybdopterin adenine dinucleotide + diphosphate  (cytosol)
   Genes: (EsuBft295_13) or (EsuBft286_2) or (EsuBft304_15) or (EsuBft286_5) or (EsuBft286_4) or (EsuBft286_3)

molybdenum cofactor biosynthesis
1. ATP:molybdopterin adenylyltransferase (RXN-8344)
   H+ + molybdopterin + ATP -> molybdopterin adenine dinucleotide + diphosphate  (cytosol)
   Genes: (EsuBft295_13) or (EsuBft286_2) or (EsuBft304_15) or (EsuBft286_5) or (EsuBft286_4) or (EsuBft286_3)
2. Cnx1 (ambiguous) (RXN-8348)
   molybdopterin adenine dinucleotide + molybdate + H+ -> MoO2-molybdopterin cofactor + AMP + H2O  (cytosol)
   Genes: (EsuBft295_13) or (EsuBft286_2) or (EsuBft304_15) or (EsuBft286_5) or (EsuBft286_4) or (EsuBft286_3)

icosapentaenoate biosynthesis I (lower eukaryotes)
1. α-linolenate Δ6-desaturase (RXN-8347)
   a [glycerolipid]-α-linolenate + dioxygen + 2 a ferrocytochrome b5 + 2 H+ -> a [glycerolipid]-stearidonate + 2 a ferricytochrome b5 + 2 H2O  (cytosol)
   Genes: (EsuBft382_13) or (EsuBft2023_5) or (EsuBft1136_3) or (EsuBft142_12) or (EsuBft142_12 and EsuBft2023_2 and EsuBft2023_5) or (EsuBft2023_2)
2. eicosatetraenoate delta5 desaturase (RXN-8350)
   a [glycerolipid]-(8Z,11Z,14Z,17Z)-icosatetraenoate + dioxygen + 2 a ferrocytochrome b5 + 2 H+ -> a [glycerolipid]-(5Z,8Z,11Z,14Z,17Z)-icosapentaenoate + 2 H2O + 2 a ferricytochrome b5  (cytosol)
   Genes: EsuBft479_8

molybdenum cofactor sulfulylation (eukaryotes)
1. ABA3 (RXN-8351)
   MoO3-molybdopterin cofactor + L-cysteine + a reduced two electron carrier -> Mo(O)2(S)-molybdopterin cofactor + L-alanine + H2O + an oxidized electron carrier  (cytosol)
   Genes: (EsuBft1019_9) or (EsuBft821_13) or (EsuBft500_10)

syringetin biosynthesis
1. dihydroflavonol,2-oxoglutarate:oxygen oxidoreductase (RXN-8450)
   (+)-dihydromyricetin + 2-oxoglutarate + dioxygen -> myricetin + succinate + CO2 + H2O  (cytosol)
   Genes: (EsuBft3627_3) or (EsuBft3627_2) or (EsuBft5259_2)

betalamic acid biosynthesis
1. 3,4-Dihydroxy-L-phenylalanine:oxygen 4,5-oxidoreductase (RXN-8460)
   L-dopa + dioxygen -> H+ + 4,5-seco-dopa  (cytosol)
   Genes: EsuBft131_8

betacyanin biosynthesis
1. rxn11972 (RXN-8483)
   dopaquinone -> H+ + leucodopachrome  (cytosol)

betaxanthin biosynthesis (via dopamine)
1. 3-Hydroxy-L-tyrosine carboxy-lyase (RXN66-221)
   H+ + L-dopa -> dopamine + CO2  (cytosol)
   Genes: (EsuBft113_17) or (EsuBft207_12) or (EsuBft200_12)
2. R08835 (RXN-8486)
   dopamine + betalamate -> H+ + miraxanthin V + H2O  (cytosol)

9-lipoxygenase and 9-allene oxide synthase pathway
1. RXN-8499
   (9S)-HPODE -> 9,10-epoxy-10,12Z-octadecadienoate + H2O  (cytosol)
   Genes: (EsuBft1017_8) or (EsuBft3755_2)
2. rxn07655 (RXN-8500)
   9(S)-HPOTE -> 9,10-epoxy-10,12Z,15Z-octadecatrienoate + H2O  (cytosol)
   Genes: (EsuBft1017_8) or (EsuBft3755_2)

L-tryptophan degradation I (via anthranilate)
1. D-tryptophan:oxygen 2,3-oxidoreductase (decyclizing) (RXN-8665)
   L-tryptophan + dioxygen -> N-Formyl-L-kynurenine  (cytosol)
   Genes: EsuBft1103_3

diethylphosphate degradation
1. RXN-8748
   ethylphosphate + H2O -> phosphate + ethanol  (cytosol)
   Genes: EsuBft1601_4 and EsuBft1601_5

4-nitrotoluene degradation II
1. RXN-8840
   H+ + (2Z,4E)-2-amino-5-methyl-muconate + H2O -> (E)-5-methyl-2-oxo-3-hex-3-enedioate + ammonium  (cytosol)
   Genes: EsuBft306_6

propanethial S-oxide biosynthesis
1. 2-Aminoacrylate aminohydrolase (RXN-8899)
   2-aminoprop-2-enoate + H2O -> pyruvate + ammonium  (cytosol)

alliin metabolism
1. 2-Aminoacrylate aminohydrolase (RXN-8899)
   2-aminoprop-2-enoate + H2O -> pyruvate + ammonium  (cytosol)

methiin metabolism
1. 2-Aminoacrylate aminohydrolase (RXN-8899)
   2-aminoprop-2-enoate + H2O -> pyruvate + ammonium  (cytosol)

(Z)-phenylmethanethial S-oxide biosynthesis
1. 2-Aminoacrylate aminohydrolase (RXN-8899)
   2-aminoprop-2-enoate + H2O -> pyruvate + ammonium  (cytosol)

ethiin metabolism
1. 2-Aminoacrylate aminohydrolase (RXN-8899)
   2-aminoprop-2-enoate + H2O -> pyruvate + ammonium  (cytosol)

isopropylamine degradation
1. RXN-8941
   γ-glutamyl-isopropylamide + dioxygen + NAD(P)H + H+ -> N-(γ-L-glutamyl)-L-alaninol + H2O + NAD(P)+  (cytosol)
   Genes: (EsuBft643_4) or (EsuBft848_3) or (EsuBft752_5) or (EsuBft296_12)

peptidoglycan biosynthesis IV (Enterococcus faecium)
1. phospho-N-acetylmuramoyl-pentapeptide-transferase (RXN-8975)
   UDP-N-acetyl-α-D-muramoyl-L-alanyl-γ-D-glutamyl-L-lysyl-D-alanyl-D-alanine + di-trans,octa-cis-undecaprenyl phosphate <-> Und-PP-Mur2Ac-L-Ala-γ-D-Glu-L-Lys-D-Ala-D-Ala + UMP  (cytosol)
   Genes: (EsuBft510_12) or (EsuBft5640_3) or (EsuBft1114_2) or (EsuBft1790_2) or (EsuBft510_14) or (EsuBft1790_3) or (EsuBft510_13) or (EsuBft1114_3) or (EsuBft5640_2)

peptidoglycan biosynthesis II (staphylococci)
1. phospho-N-acetylmuramoyl-pentapeptide-transferase (RXN-8975)
   UDP-N-acetyl-α-D-muramoyl-L-alanyl-γ-D-glutamyl-L-lysyl-D-alanyl-D-alanine + di-trans,octa-cis-undecaprenyl phosphate <-> Und-PP-Mur2Ac-L-Ala-γ-D-Glu-L-Lys-D-Ala-D-Ala + UMP  (cytosol)
   Genes: (EsuBft510_12) or (EsuBft5640_3) or (EsuBft1114_2) or (EsuBft1790_2) or (EsuBft510_14) or (EsuBft1790_3) or (EsuBft510_13) or (EsuBft1114_3) or (EsuBft5640_2)

di-trans,poly-cis-undecaprenyl phosphate biosynthesis
1. di-trans,poly-cis-Decaprenyl-diphosphate:isopentenyl-diphosphate (RXN-8999)
   (2E,6E)-farnesyl diphosphate + 8 3-methylbut-3-en-1-yl diphosphate -> di-trans,octa-cis-undecaprenyl diphosphate + 8 diphosphate  (cytosol)
   Genes: EsuBft456_5

ubiquinol-6 biosynthesis from 4-hydroxybenzoate (eukaryotic)
1. rxn03894 (RXN-9003)
   all-trans-hexaprenyl diphosphate + 4-Hydroxybenzoate -> 4-hydroxy-3-hexaprenylbenzoate + diphosphate  (cytosol)
   Genes: (EsuBft493_6) or (EsuBft566_11 and EsuBft1982_2) or (EsuBft1982_2) or (EsuBft566_11) or (EsuBft2910_4) or (EsuBft2910_3) or (EsuBft2910_2) or (EsuBft2236_2)
2. RXN3O-54
   2-all trans-hexaprenyl-6-methoxyhydroquinone + S-adenosyl-L-methionine -> H+ + 2-all-trans-hexaprenyl-6-methoxy-3-methyl-1,4-benzoquinol + S-adenosyl-L-homocysteine  (cytosol)
   Genes: EsuBft268_12

3,5-dimethoxytoluene biosynthesis
1. RXN-9017
   S-adenosyl-L-methionine + orcinol -> H+ + 3-methoxy-5-hydroxytoluene + S-adenosyl-L-homocysteine  (cytosol)
   Genes: (EsuBft377_9) or (EsuBft1374_7)

all-trans-decaprenyl diphosphate biosynthesis
1. decaprenyl synthase (RXN-9106)
   (2E,6E)-farnesyl diphosphate + 7 3-methylbut-3-en-1-yl diphosphate -> all-trans-decaprenyl diphosphate + 7 diphosphate  (cytosol)
   Genes: (EsuBft1147_5) or (EsuBft1155_6)

gadusol biosynthesis
1. RXN-9140
   α-D-sedoheptulopyranose 7-phosphate -> phosphate + 2-epi-5-epi-valiolone  (cytosol)
   Genes: EsuBft428_8

validamycin biosynthesis
1. RXN-9140
   α-D-sedoheptulopyranose 7-phosphate -> phosphate + 2-epi-5-epi-valiolone  (cytosol)
   Genes: EsuBft428_8

ubiquinol-7 biosynthesis (prokaryotic)
1. RXN-9222
   all-trans-heptaprenyl diphosphate + 4-Hydroxybenzoate -> 4-hydroxy-3-heptaprenylbenzoate + diphosphate  (cytosol)
   Genes: (EsuBft493_6) or (EsuBft566_11 and EsuBft1982_2) or (EsuBft1982_2) or (EsuBft566_11) or (EsuBft2910_4) or (EsuBft2910_2) or (EsuBft2236_2) or (EsuBft2910_3)
2. 2-heptaprenyl-6-methoxy-1,4-benzoquinone methyltransferase (RXN-9227)
   S-adenosyl-L-methionine + 2-methoxy-6-all trans-heptaprenyl-1,4-benzoquinol -> H+ + 6-methoxy-3-methyl-2-all-trans-heptaprenyl-1,4-benzoquinol + S-adenosyl-L-homocysteine  (cytosol)
   Genes: EsuBft268_12

ubiquinol-7 biosynthesis (eukaryotic)
1. RXN-9222
   all-trans-heptaprenyl diphosphate + 4-Hydroxybenzoate -> 4-hydroxy-3-heptaprenylbenzoate + diphosphate  (cytosol)
   Genes: (EsuBft493_6) or (EsuBft566_11 and EsuBft1982_2) or (EsuBft1982_2) or (EsuBft566_11) or (EsuBft2910_4) or (EsuBft2910_2) or (EsuBft2236_2) or (EsuBft2910_3)
2. 2-heptaprenyl-6-methoxy-1,4-benzoquinone methyltransferase (RXN-9227)
   S-adenosyl-L-methionine + 2-methoxy-6-all trans-heptaprenyl-1,4-benzoquinol -> H+ + 6-methoxy-3-methyl-2-all-trans-heptaprenyl-1,4-benzoquinol + S-adenosyl-L-homocysteine  (cytosol)
   Genes: EsuBft268_12

(4R)-carveol and (4R)-dihydrocarveol degradation
1. RXN-9394
   (4R,7R)-4-isopropenyl-7-methyloxepan-2-one + H2O -> H+ + (3R,6R)-6-hydroxy-3-isopropenylheptanoate  (cytosol)
   Genes: EsuBft916_2
2. RXN-9436
   (3S,6R)-6-isopropenyl-3-methyloxepan-2-one + H2O -> (5R)-6-hydroxy-5-isopropenyl-2-methylhexanoate + H+  (cytosol)
   Genes: EsuBft916_2

(4S)-carveol and (4S)-dihydrocarveol degradation
1. RXN-9421
   (4S,7R)-4-isopropenyl-7-methyloxepan-2-one + H2O -> H+ + (3S,6R)-6-hydroxy-3-isopropenyl-heptanoate  (cytosol)
   Genes: EsuBft916_2
2. RXN-9432
   H2O + (3S,6S)-6-isopropenyl-3-methyloxepan-2-one -> (5S)-6-hydroxy-5-isopropenyl-2-methylhexanoate + H+  (cytosol)
   Genes: EsuBft916_2

mycobacterial sulfolipid biosynthesis
1. fatty-acyl-ACP hydrolase (RXN-9549)
   a palmitoyl-[acp] + H2O -> palmitate + a soluble [acyl-carrier protein] + H+  (cytosol)
   Genes: (EsuBft53_37 and EsuBft204_22) or (EsuBft2711_2) or (EsuBft204_22) or (EsuBft53_37)

palmitoleate biosynthesis II (plants and bacteria)
1. RXN-9550
   a palmitoleoyl-[acp] + H2O -> palmitoleate + a soluble [acyl-carrier protein] + H+  (cytosol)
   Genes: (EsuBft204_22) or (EsuBft2711_2) or (EsuBft53_37) or (EsuBft53_37 and EsuBft204_22)

histamine degradation
1. 1H-Imidazole-4-ethanamine:oxygen oxidoreductase (deaminating) (RXN-9600)
   histamine + H2O + dioxygen -> imidazole acetaldehyde + ammonium + hydrogen peroxide  (cytosol)
   Genes: (EsuBft3074_2) or (EsuBft3500_3) or (EsuBft542_11) or (EsuBft542_10) or (EsuBft3500_2) or (EsuBft2694_2) or (EsuBft2694_3) or (EsuBft3500_4)

stearate biosynthesis III (fungi)
1. fatty-acid-CoA thioesterase (octadecanoate) (RXN-9624)
   stearoyl-CoA + H2O -> H+ + stearate + CoA  (cytosol)
   Genes: (EsuBft4203_2) or (EsuBft78_22)

sporopollenin precursors biosynthesis
1. fatty-acid-CoA thioesterase (octadecanoate) (RXN-9624)
   stearoyl-CoA + H2O -> H+ + stearate + CoA  (cytosol)
   Genes: (EsuBft4203_2) or (EsuBft78_22)

dimorphecolate biosynthesis
1. RXN-9670
   oleoyl-CoA + a glycerolipid <-> a [glycerolipid]-oleate + CoA  (cytosol)
   Genes: (EsuBft532_7) or (EsuBft2451_5) or (EsuBft1348_7) or (EsuBft752_2) or (EsuBft1109_3) or (EsuBft79_14)

linoleate biosynthesis I (plants)
1. RXN-9670
   oleoyl-CoA + a glycerolipid <-> a [glycerolipid]-oleate + CoA  (cytosol)
   Genes: (EsuBft532_7) or (EsuBft2451_5) or (EsuBft1348_7) or (EsuBft752_2) or (EsuBft1109_3) or (EsuBft79_14)

4-sulfocatechol degradation
1. rxn03720 (RXN-9733)
   4-sulfomuconolactone + H2O -> 2-maleylacetate + sulfite + 2 H+  (cytosol)
   Genes: EsuBft350_29

dimethylsulfoniopropanoate biosynthesis I (Wollastonia)
1. RXN-9758
   dimethyl(3-oxopropyl)sulfanium + H2O + NAD+ -> dimethylsulfoniopropanoate + NADH + 2 H+  (cytosol)
   Genes: (EsuBft36_19) or (EsuBft1585_2) or (EsuBft1585_2 and EsuBft36_19) or (EsuBft42_9) or (EsuBft36_20)

dimethylsulfoniopropanoate biosynthesis II (Spartina)
1. RXN-9758
   dimethyl(3-oxopropyl)sulfanium + H2O + NAD+ -> dimethylsulfoniopropanoate + NADH + 2 H+  (cytosol)
   Genes: (EsuBft36_19) or (EsuBft1585_2) or (EsuBft1585_2 and EsuBft36_19) or (EsuBft42_9) or (EsuBft36_20)

arsenic detoxification (plants)
1. arsenate reductase (glutaredoxin) (RXN-982)
   arsenate + glutathione + a reduced glutaredoxin + 2 H+ -> arsenous acid + a [glutaredoxin]-glutathione disulfide + H2O  (cytosol)
   Genes: (EsuBft264_13) or (EsuBft1365_6) or (EsuBft126_19) or (EsuBft126_20)

arsenate detoxification III
1. arsenate reductase (glutaredoxin) (RXN-982)
   arsenate + glutathione + a reduced glutaredoxin + 2 H+ -> arsenous acid + a [glutaredoxin]-glutathione disulfide + H2O  (cytosol)
   Genes: (EsuBft264_13) or (EsuBft1365_6) or (EsuBft126_19) or (EsuBft126_20)

cardenolide glucosides biosynthesis
1. RXN-9821
   UDP-α-D-glucose + digitoxigenin -> (digitoxigenin-3β-yl)-β-D-glucoside + UDP + H+  (cytosol)
   Genes: (EsuBft2264_3 and EsuBft939_4) or (EsuBft2264_4)

3,5-dichlorocatechol degradation
1. rxn03801 (RXN-9857)
   2-chloro-cis-dienelactone + H2O -> H+ + 2-chloromaleylacetate  (cytosol)
   Genes: (EsuBft276_15) or (EsuBft393_13) or (EsuBft765_9) or (EsuBft2315_2)

3-chlorocatechol degradation I (ortho)
1. 4-carboxymethylenebut-2-en-4-olide lactonohydrolase (RXN-9868)
   trans-dienelactone + H2O -> H+ + 2-maleylacetate  (cytosol)
   Genes: (EsuBft276_15) or (EsuBft2315_2) or (EsuBft393_13) or (EsuBft765_9)

4,5-dichlorocatechol degradation
1. RXN-9887
   5-chloro-trans-dienelactone + H2O -> 5-chloromaleylacetate + H+  (cytosol)
   Genes: (EsuBft393_13) or (EsuBft2315_2) or (EsuBft765_9) or (EsuBft276_15)

3,4,6-trichlorocatechol degradation
1. 4-carboxymethylenebut-2-en-4-olide lactonohydrolase (RXN-9890)
   2,5-dichloro-trans-dienelactone + H2O -> 2,5-dichloromaleylacetate + H+  (cytosol)
   Genes: (EsuBft276_15) or (EsuBft765_9) or (EsuBft393_13) or (EsuBft2315_2)

chlorosalicylate degradation
1. 4-chlorosalicylate monooxygenase (RXN-9912)
   2 H+ + 4-chlorosalicylate + dioxygen + NADH -> 4-chlorocatechol + CO2 + H2O + NAD+  (cytosol)
   Genes: (EsuBft129_19) or (EsuBft562_9) or (EsuBft1200_2) or (EsuBft2094_5 and EsuBft2094_2) or (EsuBft2094_5) or (EsuBft562_9 and EsuBft1200_2) or (EsuBft2094_2) or (EsuBft525_6)
2. 5-chlorosalicylate 1-monooxygenase (RXN-9914)
   NADH + 2 H+ + 5-chlorosalicylate + dioxygen -> 4-chlorocatechol + H2O + CO2 + NAD+  (cytosol)
   Genes: (EsuBft129_19) or (EsuBft562_9) or (EsuBft1200_2) or (EsuBft2094_5 and EsuBft2094_2) or (EsuBft2094_5) or (EsuBft562_9 and EsuBft1200_2) or (EsuBft2094_2) or (EsuBft525_6)

CMP-N-acetylneuraminate biosynthesis II (bacteria)
1. RXN-9987
   UDP-N-acetyl-α-D-glucosamine + H2O -> N-acetyl-α-D-mannosamine + UDP + H+  (cytosol)
   Genes: EsuBft437_17

queuosine biosynthesis
1. queuine:NADP+ oxidoreductase (RXN0-4022)
   preQ0 + 2 NADPH + 3 H+ -> preQ1 + 2 NADP+  (cytosol)
   Genes: EsuBft1345_2
2. queuine tRNA-ribosyltransferase (RXN0-1321)
   a guanine34 in tRNA + preQ1 -> guanine + a 7-aminomethyl-7-deazaguanosine34 in tRNA  (cytosol)
   Genes: (EsuBft509_11) or (EsuBft889_13) or (EsuBft36_12) or (EsuBft824_6) or (EsuBft1516_10 and EsuBft85_22) or (EsuBft1591_5 and EsuBft2860_4 and EsuBft77_52 and EsuBft2659_2 and EsuBft357_6 and EsuBft3631_2 and EsuBft2381_2 and EsuBft1632_2 and EsuBft2722_2 and EsuBft883_5 and EsuBft2255_7 and EsuBft333_7)

queuosine biosynthesis III (queuosine salvage)
1. queuine tRNA-ribosyltransferase (RXN0-1321)
   a guanine34 in tRNA + preQ1 -> guanine + a 7-aminomethyl-7-deazaguanosine34 in tRNA  (cytosol)
   Genes: (EsuBft509_11) or (EsuBft889_13) or (EsuBft36_12) or (EsuBft824_6) or (EsuBft1516_10 and EsuBft85_22) or (EsuBft1591_5 and EsuBft2860_4 and EsuBft77_52 and EsuBft2659_2 and EsuBft357_6 and EsuBft3631_2 and EsuBft2381_2 and EsuBft1632_2 and EsuBft2722_2 and EsuBft883_5 and EsuBft2255_7 and EsuBft333_7)

polymyxin resistance
1. rxn07474 (RXN0-1863)
   UDP-4-amino-4-deoxy-β-L-arabinopyranose + 2-oxoglutarate <-> UDP-β-L-threo-pentapyranos-4-ulose + L-glutamate  (cytosol)
   Genes: EsuBft86_16

DIBOA-glucoside biosynthesis
1. (1S,2R)-1-C-(indol-3-yl)glycerol 3-phosphate (RXN0-2381)
   (1S,2R)-1-C-(indol-3-yl)glycerol 3-phosphate <-> indole + D-glyceraldehyde 3-phosphate  (cytosol)
   Genes: (EsuBft2376_3) or (EsuBft64_17) or (EsuBft64_15) or (EsuBft64_16) or (EsuBft2376_2) or (EsuBft488_3) or (EsuBft64_16 and EsuBft64_15) or (EsuBft64_16 and EsuBft64_15 and EsuBft64_17) or (EsuBft488_3 and EsuBft2376_3 and EsuBft2376_2)

taurine degradation IV
1. Taurine, 2-oxoglutarate:O2 oxidoreductase (sulfite-forming) (RXN0-299)
   taurine + 2-oxoglutarate + dioxygen -> H+ + sulfite + 2-aminoacetaldehyde + succinate + CO2  (cytosol)
   Genes: (predicted_S_latissima_F_contig1176_1395_1_vs_scaffold634) or (predicted_Ecto_sp3_F_contig3048_8955_1_vs_scaffold634) or (predicted_E_crouaniorum_2c_M_contig18_4319_1_vs_scaffold634) or (predicted_Ecto_sp13_S_contig601_16619_1_vs_scaffold634) or (predicted_E_siliculosus_1a_M_contig1_51_1_vs_scaffold634) or (predicted_L_elsbetiae_contig14996_3579_1_vs_scaffold634) or (predicted_P_littoralis_Contig10_107_1_vs_scaffold634) or (predicted_Ecto_sp5_F_contig1440_2774_1_vs_scaffold634) or (predicted_Ecto_sp6_S_contig4_11484_1_vs_scaffold634) or (predicted_M_clavaeformis_F_contig5_14587_1_vs_scaffold634) or (predicted_P_fluviatile_contig14_2128_1_vs_scaffold634) or (predicted_F_mitchelliae_contig11410_1104_1_vs_scaffold634) or (predicted_S_firma_M_contig1172_1550_1_vs_scaffold634) or (predicted_A_nodosum_M_contig105_72_1_vs_scaffold634) or (predicted_S_promiscuus_M_contig2_5128_1_vs_scaffold634) or (predicted_E_fasciculatus_M_contig4_12227_1_vs_scaffold634) or (predicted_F_serratus_M_contig416_12845_1_vs_scaffold634) or (predicted_Ecto_sp9_F_contig1614_3925_1_vs_scaffold634) or (predicted_Ec_01_006480_1_vs_scaffold634) or (predicted_D_dichotoma_M_contig454_14391_1_vs_scaffold634) or (predicted_P_lacustris_contig299_8486_1_vs_scaffold634)

methylglyoxal degradation III
1. aldose reductase (methylglyoxal) (RXN0-4281)
   H+ + methylglyoxal + NADPH -> hydroxyacetone + NADP+  (cytosol)
   Genes: (EsuBft40_4) or (EsuBft53_27) or (EsuBft1295_7 and EsuBft1095_4 and EsuBft1638_5) or (EsuBft1295_7 and EsuBft1638_5) or (EsuBft60_28) or (EsuBft1638_5) or (EsuBft1295_7) or (EsuBft53_27 and EsuBft94_11)

detoxification of reactive carbonyls in chloroplasts
1. aldose reductase (methylglyoxal) (RXN0-4281)
   H+ + methylglyoxal + NADPH -> hydroxyacetone + NADP+  (cytosol)
   Genes: (EsuBft40_4) or (EsuBft53_27) or (EsuBft1295_7 and EsuBft1095_4 and EsuBft1638_5) or (EsuBft1295_7 and EsuBft1638_5) or (EsuBft60_28) or (EsuBft1638_5) or (EsuBft1295_7) or (EsuBft53_27 and EsuBft94_11)

candicidin biosynthesis
1. RXN0-5055
   acetyl-CoA + a [carboxyl-carrier protein dimer]-N6-carboxybiotinyl-L-lysine -> malonyl-CoA + a [biotin carboxyl-carrier-protein dimer]-N6-biotinyl-L-lysine  (cytosol)
   Genes: (EsuBft481_9) or (EsuBft218_9) or (EsuBft161_11) or (EsuBft748_6) or (EsuBft70_15) or (EsuBft172_2) or (EsuBft654_4) or (EsuBft752_10)

lipoate biosynthesis and incorporation II
1. RXN0-5098
   a [lipoyl-carrier protein]-L-lysine + octanoate + ATP -> a [lipoyl-carrier protein] N6-octanoyl-L-lysine + AMP + diphosphate + H+  (cytosol)
   Genes: (EsuBft172_11) or (EsuBft1594_5) or (EsuBft333_6) or (EsuBft113_10) or (EsuBft553_11 and EsuBft957_5 and EsuBft553_15) or (EsuBft2792_2 and EsuBft4755_2 and EsuBft4389_2 and EsuBft11056_2 and EsuBft2568_3 and EsuBft1960_4 and EsuBft4870_3 and EsuBft3186_2 and EsuBft2424_3 and EsuBft4848_3 and EsuBft2728_4 and EsuBft3031_3 and EsuBft1963_6 and EsuBft3092_2) or (EsuBft1657_4)
2. LS (RXN0-949)
   2 S-adenosyl-L-methionine + a [lipoyl-carrier protein] N6-octanoyl-L-lysine + an [Fe-S] cluster scaffold protein carrying a [4Fe-4S]+2 cluster + 6 H+ + 2 a reduced ferredoxin [iron-sulfur] cluster -> a [lipoyl-carrier protein]-N6-[(R)-dihydrolipoyl]-L-lysine + 2 5'-deoxyadenosine + 2 L-methionine + an [Fe-S] cluster scaffold protein + 2 S2- + 4 Fe2+ + 2 an oxidized ferredoxin [iron-sulfur] cluster  (cytosol)
   Genes: (EsuBft81_15) or (EsuBft333_6) or (EsuBft2068_2) or (EsuBft981_11) or (EsuBft1507_4) or (EsuBft796_4) or (EsuBft113_10) or (EsuBft472_11) or (EsuBft466_5) or (EsuBft2243_5) or (EsuBft86_11) or (EsuBft650_12 and EsuBft466_5) or (EsuBft400_5) or (EsuBft1572_4) or (EsuBft2068_2 and EsuBft2243_5) or (EsuBft745_8) or (EsuBft2243_5 and EsuBft1507_4 and EsuBft1572_4 and EsuBft2068_2 and EsuBft796_4) or (EsuBft333_7)

cyanate degradation
1. cyanase (RXN0-5222)
   carbamate + 2 H+ -> CO2 + ammonium  (cytosol)
2. carbonate dehydratase (RXN0-5224)
   hydrogencarbonate + H+ <-> CO2 + H2O  (cytosol)
   Genes: (EsuBft639_11) or (EsuBft3642_2 and EsuBft3642_3) or (EsuBft3215_2) or (EsuBft3642_3) or (EsuBft879_7) or (EsuBft949_6) or (EsuBft949_8) or (EsuBft3942_2) or (EsuBft949_7) or (EsuBft3215_3) or (EsuBft639_13) or (EsuBft639_12) or (EsuBft3215_4) or (EsuBft879_8)

uracil degradation III
1. cyanase (RXN0-5222)
   carbamate + 2 H+ -> CO2 + ammonium  (cytosol)

cyanuric acid degradation II
1. cyanase (RXN0-5222)
   carbamate + 2 H+ -> CO2 + ammonium  (cytosol)

cyanuric acid degradation I
1. cyanase (RXN0-5222)
   carbamate + 2 H+ -> CO2 + ammonium  (cytosol)

urea degradation I
1. cyanase (RXN0-5222)
   carbamate + 2 H+ -> CO2 + ammonium  (cytosol)

peptidoglycan recycling II
1. RXN0-5226
   N-acetyl-β-D-glucosamine-1,6-anhydro-N-acetyl-β-D-muramate + H2O -> 1,6-anhydro-N-acetyl-β-muramate + N-acetyl-β-D-glucosamine  (cytosol)
   Genes: (EsuBft627_10) or (EsuBft627_11)

glycerol-3-phosphate to cytochrome bo oxidase electron transfer
1. sn-glycerol 3-phosphate:ubiquinone oxidoreductase (RXN0-5260)
   a ubiquinone + sn-glycerol 3-phosphate -> a ubiquinol + glycerone phosphate  (cytosol)
   Genes: (EsuBft1008_3) or (EsuBft1568_2) or (EsuBft1858_5)

4-aminobutanoate degradation III
1. Succinate-semialdehyde:NAD+ oxidoreductase (RXN0-5293)
   succinate semialdehyde + NAD(P)+ + H2O -> NAD(P)H + succinate + 2 H+  (cytosol)
   Genes: (EsuBft4750_2) or (EsuBft1341_7) or (EsuBft112_25) or (EsuBft1341_7 and EsuBft4750_2) or (EsuBft1341_8)

L-fucose degradation II
1. RXN0-5298
   α-L-fucopyranose <-> β-L-fucopyranose  (cytosol)
   Genes: EsuBft2101_3

fucose degradation
1. RXN0-5298
   α-L-fucopyranose <-> β-L-fucopyranose  (cytosol)
   Genes: EsuBft2101_3

nitrate reduction VIIIb (dissimilatory)
1. NADH dehydrogenase (ubiquinone) (RXN0-5330)
   a ubiquinone + NADH + H+ -> a ubiquinol + NAD+  (cytosol)
   Genes: (EsuBft1428_4) or (EsuBft229_17) or (EsuBft133_5) or (EsuBft1022_6) or (EsuBft63_16) or (EsuBft1502_7) or (EsuBft1300_2) or (EsuBft47_6) or (EsuBft1738_5) or (EsuBft186_17) or (EsuBft76_8) or (EsuBft1123_5) or (EsuBft2114_2) or (EsuBft581_12) or (EsuBft116_29) or (EsuBft846_10) or (EsuBft387_10) or (EsuBft526_12) or (EsuBft76_12) or (EsuBft1517_3) or (EsuBft1517_7) or (EsuBft76_14) or (EsuBft76_9) or (EsuBft1301_4) or (EsuBft1300_4) or (EsuBft47_8) or (EsuBft846_12) or (EsuBft76_15) or (EsuBft1517_2) or (EsuBft3079_2) or (EsuBft2328_2) or (EsuBft1517_4) or (EsuBft2328_3) or (EsuBft1517_6) or (EsuBft846_11) or (EsuBft76_10) or (EsuBft47_7) or (EsuBft1517_5) or (EsuBft1300_3) or (EsuBft2572_2) or (EsuBft846_13) or (EsuBft76_13) or (EsuBft76_11) or (EsuBft2572_3) or (EsuBft1301_3)

NADH to cytochrome bd oxidase electron transfer II
1. NADH dehydrogenase (ubiquinone) (RXN0-5330)
   a ubiquinone + NADH + H+ -> a ubiquinol + NAD+  (cytosol)
   Genes: (EsuBft1428_4) or (EsuBft229_17) or (EsuBft133_5) or (EsuBft1022_6) or (EsuBft63_16) or (EsuBft1502_7) or (EsuBft1300_2) or (EsuBft47_6) or (EsuBft1738_5) or (EsuBft186_17) or (EsuBft76_8) or (EsuBft1123_5) or (EsuBft2114_2) or (EsuBft581_12) or (EsuBft116_29) or (EsuBft846_10) or (EsuBft387_10) or (EsuBft526_12) or (EsuBft76_12) or (EsuBft1517_3) or (EsuBft1517_7) or (EsuBft76_14) or (EsuBft76_9) or (EsuBft1301_4) or (EsuBft1300_4) or (EsuBft47_8) or (EsuBft846_12) or (EsuBft76_15) or (EsuBft1517_2) or (EsuBft3079_2) or (EsuBft2328_2) or (EsuBft1517_4) or (EsuBft2328_3) or (EsuBft1517_6) or (EsuBft846_11) or (EsuBft76_10) or (EsuBft47_7) or (EsuBft1517_5) or (EsuBft1300_3) or (EsuBft2572_2) or (EsuBft846_13) or (EsuBft76_13) or (EsuBft76_11) or (EsuBft2572_3) or (EsuBft1301_3)

NADH to cytochrome bo oxidase electron transfer II
1. NADH dehydrogenase (ubiquinone) (RXN0-5330)
   a ubiquinone + NADH + H+ -> a ubiquinol + NAD+  (cytosol)
   Genes: (EsuBft1428_4) or (EsuBft229_17) or (EsuBft133_5) or (EsuBft1022_6) or (EsuBft63_16) or (EsuBft1502_7) or (EsuBft1300_2) or (EsuBft47_6) or (EsuBft1738_5) or (EsuBft186_17) or (EsuBft76_8) or (EsuBft1123_5) or (EsuBft2114_2) or (EsuBft581_12) or (EsuBft116_29) or (EsuBft846_10) or (EsuBft387_10) or (EsuBft526_12) or (EsuBft76_12) or (EsuBft1517_3) or (EsuBft1517_7) or (EsuBft76_14) or (EsuBft76_9) or (EsuBft1301_4) or (EsuBft1300_4) or (EsuBft47_8) or (EsuBft846_12) or (EsuBft76_15) or (EsuBft1517_2) or (EsuBft3079_2) or (EsuBft2328_2) or (EsuBft1517_4) or (EsuBft2328_3) or (EsuBft1517_6) or (EsuBft846_11) or (EsuBft76_10) or (EsuBft47_7) or (EsuBft1517_5) or (EsuBft1300_3) or (EsuBft2572_2) or (EsuBft846_13) or (EsuBft76_13) or (EsuBft76_11) or (EsuBft2572_3) or (EsuBft1301_3)

cis-zeatin biosynthesis
1. IPP transferase (RXN0-6274)
   prenyl diphosphate + an adenosine37 in tRNA -> N6-(3-methylbut-2-en-1-yl)-adenosine37 in tRNA + diphosphate  (cytosol)
   Genes: EsuBft365_22

methylphosphonate degradation I
1. phosphoribosyl 1,2-cyclic phosphodiesterase (RXN0-6710)
   5-phospho-α-D-ribose 1,2-cyclic phosphate + H2O -> α-D-ribose 1,5-bisphosphate + H+  (cytosol)
   Genes: (EsuBft1120_6 and EsuBft1120_3) or (EsuBft2685_4) or (EsuBft1120_6) or (EsuBft1120_3)

proline to cytochrome bo oxidase electron transfer
1. RXN0-7008
   a ubiquinone + L-proline -> a ubiquinol + H+ + (S)-1-pyrroline-5-carboxylate  (cytosol)
   Genes: (EsuBft1784_3) or (EsuBft1784_2)

theophylline degradation
1. xanthine:NAD+ oxidoreductase (RXN0-901)
   xanthine + NAD+ + H2O <-> urate + NADH + H+  (cytosol)
   Genes: (EsuBft188_4 and EsuBft1081_5 and EsuBft188_5) or (EsuBft1081_5 and EsuBft188_5) or (EsuBft188_4) or (EsuBft4888_2 and EsuBft6360_2 and EsuBft453_18 and EsuBft2048_4) or (EsuBft215_2) or (EsuBft215_3) or (EsuBft188_6)
2. Xanthine:oxygen oxidoreductase (XANTHINE-OXIDASE-RXN)
   xanthine + dioxygen + H2O -> urate + hydrogen peroxide  (cytosol)
   Genes: (EsuBft188_4 and EsuBft1081_5 and EsuBft188_5) or (EsuBft188_4) or (EsuBft1081_5 and EsuBft188_5) or (EsuBft4888_2 and EsuBft6360_2 and EsuBft453_18 and EsuBft2048_4) or (EsuBft215_2) or (EsuBft215_3) or (EsuBft188_6)

lipoate biosynthesis and incorporation I
1. octanoyltransferase (RXN0-947)
   an octanoyl-[acp] + a [lipoyl-carrier protein]-L-lysine -> a [lipoyl-carrier protein] N6-octanoyl-L-lysine + a soluble [acyl-carrier protein] + H+  (cytosol)
   Genes: (EsuBft207_11) or (EsuBft400_5) or (EsuBft1161_3) or (EsuBft824_13)
2. LS (RXN0-949)
   2 S-adenosyl-L-methionine + a [lipoyl-carrier protein] N6-octanoyl-L-lysine + an [Fe-S] cluster scaffold protein carrying a [4Fe-4S]+2 cluster + 6 H+ + 2 a reduced ferredoxin [iron-sulfur] cluster -> a [lipoyl-carrier protein]-N6-[(R)-dihydrolipoyl]-L-lysine + 2 5'-deoxyadenosine + 2 L-methionine + an [Fe-S] cluster scaffold protein + 2 S2- + 4 Fe2+ + 2 an oxidized ferredoxin [iron-sulfur] cluster  (cytosol)
   Genes: (EsuBft81_15) or (EsuBft333_6) or (EsuBft2068_2) or (EsuBft981_11) or (EsuBft1507_4) or (EsuBft796_4) or (EsuBft113_10) or (EsuBft472_11) or (EsuBft466_5) or (EsuBft2243_5) or (EsuBft86_11) or (EsuBft650_12 and EsuBft466_5) or (EsuBft400_5) or (EsuBft1572_4) or (EsuBft2068_2 and EsuBft2243_5) or (EsuBft745_8) or (EsuBft2243_5 and EsuBft1507_4 and EsuBft1572_4 and EsuBft2068_2 and EsuBft796_4) or (EsuBft333_7)

guaiacol biosynthesis
1. catecho O-methyltransferase (RXN18C3-60)
   S-adenosyl-L-methionine + catechol -> guaiacol + S-adenosyl-L-homocysteine + H+  (cytosol)
   Genes: (EsuBft377_9) or (EsuBft1374_7)

delta-carotene biosynthesis
1. rxn04772 (RXN1F-147)
   all-trans-lycopene -> δ-carotene  (cytosol)
   Genes: EsuBft148_29
2. rxn04771 (RXN1F-148)
   δ-carotene -> α-carotene  (cytosol)
   Genes: EsuBft148_29